CTP biosynthesis via de novo pathway in Syntrophotalea acetylenivorans

Class: Pyrimidine metabolism. Proteins placed by automatic annotation (unreviewed entries).

Sub-pathway: UDP from UMP (UMPK route)
Step 1 of 1: UMP kinase (EC 2.7.4.22). Genes: pyrH (A7E78_04960, A0A1L3GMX5)
  UMP + ATP = UDP + ADP [RHEA:24400]

Sub-pathway: CTP from UDP
Step 2 of 2: CTP synthase (glutamine hydrolyzing) (EC 6.3.4.2). Genes: pyrG (A7E78_01215, A0A1L3GL21)
  UTP + L-glutamine + ATP + H2O = CTP + L-glutamate + ADP + phosphate + 2 H(+) [RHEA:26426]
  L-glutamine + H2O = L-glutamate + NH4(+) [RHEA:15889]
  UTP + NH4(+) + ATP = CTP + ADP + phosphate + 2 H(+) [RHEA:16597]
